Organism: Mus musculus (translated from human by orthology)

Regulation collected from pathway and interaction resources:
1. Phosphorylation at Tyr295 by [this gene product] [PhosphoSite]
2. Phosphorylation at Tyr1051 by Jak1 [HPRD, KEA, PhosphoSite, SIGNOR, phosphoELM; PMID 19901323, 8702790, 15659558, 30029643]; [this gene product] [HPRD, KEA, PhosphoSite, SIGNOR, phosphoELM; PMID 15659558, 8702790]; Ptprc [SIGNOR; PMID 11201744]
3. Phosphorylation at Tyr1052 by Jak1 [HPRD, KEA, PhosphoSite, SIGNOR, phosphoELM; PMID 19901323, 8702790, 15659558]; [this gene product] [HPRD, KEA, PhosphoSite, SIGNOR, phosphoELM; PMID 15659558, 8702790]; Ptprc [SIGNOR; PMID 11201744]

Target: Tyk2
Identifier: Q9R117
Protein name: Non-receptor tyrosine-protein kinase TYK2